Transport reactions in Sus scrofa (part 3 of 18)
Subsystem of 9823 (GEMsforTrophicLevels), a genome-scale metabolic model of Sus scrofa. It holds 3934 reactions and 602 genes.

- 4-aminobutyrate [cytosol] => 4-aminobutyrate [nucleus]. Transport of GABA, no gene assigned.
- 4-aminobutyrate [extracellular] + 2 chloride [extracellular] + 3 Na+ [extracellular] => 4-aminobutyrate [cytosol] + 2 chloride [cytosol] + 3 Na+ [cytosol]. HMR 9604, encoded by SLC6A12.
- chloride [extracellular] + malonate [cytosol] <=> chloride [cytosol] + malonate [extracellular]. Malonate Transport, Antiport with Chloride, no gene assigned. PMID 3627105.
- chloride [extracellular] + 2 Na+ [extracellular] + L-cysteate [extracellular] <=> chloride [cytosol] + L-cysteate [cytosol] + 2 Na+ [cytosol]. Transport of L-Cysteate, Taurine Transport System, no gene assigned. PMID 4716833.
- chloride [cytosol] + 3 Na+ [cytosol] + 2-methylbutyrylglycine [cytosol] <=> chloride [extracellular] + 3 Na+ [extracellular] + 2-methylbutyrylglycine [extracellular]. 2-Methylbutyrylglycine Transport, Extracellular, encoded by SLC6A5. PMID 16899062, 2345678, 15817498, 12719981.
- chloride [extracellular] + glycine [extracellular] + 2 Na+ [extracellular] => chloride [cytosol] + glycine [cytosol] + 2 Na+ [cytosol]. HMR_5455, encoded by SLC6A9. PMID 12719981.
- chloride [cytosol] + 3 Na+ [cytosol] + 3-methylcrotonoylglycine [cytosol] <=> chloride [extracellular] + 3 Na+ [extracellular] + 3-methylcrotonoylglycine [extracellular]. 3-Methyl-Crotonyl-Glycine Transport, Extracellular, encoded by SLC6A5. PMID 20649585, 12719981.
- chloride [extracellular] + glycine [extracellular] + 3 Na+ [extracellular] => chloride [cytosol] + glycine [cytosol] + 3 Na+ [cytosol]. HMR_5457, encoded by SLC6A5.
- chloride [cytosol] + 3 Na+ [cytosol] + isovalerylglycine [cytosol] <=> chloride [extracellular] + 3 Na+ [extracellular] + isovalerylglycine [extracellular]. Isovalerylglycine Transport, Extracellular, encoded by SLC6A5. PMID 20649585, 12719981.
- chloride [extracellular] => chloride [cytosol]. HMR_6058, encoded by SLC26A7 or SLC26A9. PMID 12811560.
- hydroxide [cytosol] + chloride [mitochondria] <=> chloride [cytosol] + hydroxide [mitochondria]. Chloride Hydroxide Mitochondrial Transport, no gene assigned.
- chloride [cytosol] <=> chloride [mitochondria]. CLCFTRtm, no gene assigned.
- hydroxide [cytosol] + thiamin-P [mitochondria] <=> hydroxide [mitochondria] + thiamin-P [cytosol]. HMR_8745, no gene assigned.
- 2 hydroxide [mitochondria] + thiamin-PP [cytosol] => 2 hydroxide [cytosol] + thiamin-PP [mitochondria]. HMR_8747, no gene assigned.
- 2 chloride [extracellular] + hydroxide [cytosol] => 2 chloride [cytosol] + hydroxide [extracellular]. HMR_6533, encoded by SLC26A6.
- 5-formyl-THF [cytosol] + hydroxide [extracellular] <=> 5-formyl-THF [extracellular] + hydroxide [cytosol]. HMR_7682, encoded by SLC19A1. PMID 9602167.
- 5-formyl-THF [extracellular] + H2O [cytosol] <=> 5-formyl-THF [cytosol] + H2O [extracellular]. 5-Formyltetrahydrofolate Transport via Anion Exchange, encoded by SLC19A1. PMID 11375437, 14770311.
- 5-methyl-THF [cytosol] + hydroxide [extracellular] <=> 5-methyl-THF [extracellular] + hydroxide [cytosol]. HMR_7683, encoded by SLC19A1. PMID 9602167.
- 5-methyl-THF [cytosol] <=> 5-methyl-THF [extracellular]. HMR_3916, encoded by FOLR3.
- 5-methyl-THF [extracellular] + H2O [cytosol] <=> 5-methyl-THF [cytosol] + H2O [extracellular]. 5-Methyltetrahydrofolate Transport via Anion Exchange, encoded by SLC19A1. PMID 11375437, 14770311.
- folate [cytosol] + hydroxide [extracellular] <=> folate [extracellular] + hydroxide [cytosol]. HMR_7684, encoded by SLC19A1. PMID 9602167.
- folate [extracellular] => folate [cytosol]. HMR_5007, encoded by FOLR2 or FOLR3. PMID 14739191, 14977409, 14998787, 16109384, 16171773, 16750224.
- folate [cytosol] => folate [mitochondria]. HMR_5006, no gene assigned. PMID 14739191, 14977409, 14998787, 16109384, 16171773, 16750224.
- folate [extracellular] + H2O [cytosol] <=> folate [cytosol] + H2O [extracellular]. Folate Transport via Anion Antiport (EC 3.1.3.11), encoded by SLC19A1. PMID 11375437, 14770311.
- ATP [cytosol] + folate [cytosol] + H2O [cytosol] => ADP [cytosol] + folate [extracellular] + H+ [cytosol] + Pi [cytosol]. Folate Transport by ABCa11, encoded by ABCC1 or ABCG2A or ENSSSCG00000009495 or ENSSSCG00000009496 or ENSSSCG00000009497 or LOC100738425 or LOC100517850 or ABCC2 or ENSSSCG00000011782 or LOC100152536 or ABCC11 or ENSSSCG00000033181 or ENSSSCG00000038275.
- folate [extracellular] + H+ [extracellular] => folate [cytosol] + H+ [cytosol]. Transport of Folate, encoded by SLC46A1. PMID 19762432.
- AKG [cytosol] + folate [extracellular] + Na+ [extracellular] <=> AKG [extracellular] + folate [cytosol] + Na+ [cytosol]. Folate Transport by Oat1, encoded by SLC22A6.
- AKG [extracellular] + Na+ [extracellular] => AKG [cytosol] + Na+ [cytosol]. HMR_4933, encoded by SLC25A19. PMID 11287335, 11327718.
- AKG [cytosol] + cimetidine [extracellular] => AKG [extracellular] + cimetidine [cytosol]. HMR_9588, encoded by SLC22A6 or SLC22A7 or SLC22A8.
- AKG [extracellular] + 3 Na+ [extracellular] => AKG [cytosol] + 3 Na+ [cytosol]. HMR_5992, encoded by SLC13A3. PMID 12739168, 12915942.
- AKG [cytosol] + pyruvate [extracellular] <=> AKG [extracellular] + pyruvate [cytosol]. HMR_6014, encoded by SLC16A8 or SLC16A7 or LOC100156854 or SLC16A4 or SLC16A5 or SLC16A6 or SLC16A3. PMID 12739169.
- acetate [extracellular] + AKG [cytosol] <=> acetate [cytosol] + AKG [extracellular]. HMR_6022, encoded by SLC16A8 or SLC16A7 or LOC100156854 or SLC16A4 or SLC16A5 or SLC16A6 or SLC16A3. PMID 12739169.
- acetate [cytosol] + acetoacetate [extracellular] <=> acetate [extracellular] + acetoacetate [cytosol]. HMR_6001, encoded by SLC16A8 or SLC16A7 or LOC100156854 or SLC16A4 or SLC16A5 or SLC16A6 or SLC16A3. PMID 12739169.
- acetate [extracellular] + Na+ [extracellular] => acetate [cytosol] + Na+ [cytosol]. HMR_4934, no gene assigned. PMID 12107270, 12739169, 12829793, 17245649, 18375207, 8476015, 8557697, 9786900.
- 2-hydroxybutyrate [cytosol] + acetate [extracellular] <=> 2-hydroxybutyrate [extracellular] + acetate [cytosol]. HMR_6008, encoded by SLC16A8 or SLC16A7 or LOC100156854 or SLC16A4 or SLC16A5 or SLC16A6 or SLC16A3. PMID 12739169.
- 2-hydroxybutyrate [cytosol] + acetoacetate [extracellular] <=> 2-hydroxybutyrate [extracellular] + acetoacetate [cytosol]. HMR_6006, encoded by SLC16A8 or SLC16A7 or LOC100156854 or SLC16A4 or SLC16A5 or SLC16A6 or SLC16A3. PMID 12739169.
- 2-hydroxybutyrate [cytosol] + pyruvate [extracellular] <=> 2-hydroxybutyrate [extracellular] + pyruvate [cytosol]. HMR_6007, encoded by SLC16A8 or SLC16A7 or LOC100156854 or SLC16A4 or SLC16A5 or SLC16A6 or SLC16A3. PMID 12739169.
- 2-hydroxybutyrate [cytosol] + formate [extracellular] <=> 2-hydroxybutyrate [extracellular] + formate [cytosol]. HMR_6009, encoded by SLC16A8 or SLC16A7 or LOC100156854 or SLC16A4 or SLC16A5 or SLC16A6 or SLC16A3. PMID 12739169.
- 2-hydroxybutyrate [cytosol] + propanoate [extracellular] <=> 2-hydroxybutyrate [extracellular] + propanoate [cytosol]. HMR_6010, encoded by SLC16A8 or SLC16A7 or LOC100156854 or SLC16A4 or SLC16A5 or SLC16A6 or SLC16A3. PMID 12739169.
- 2-hydroxybutyrate [cytosol] + L-lactate [extracellular] <=> 2-hydroxybutyrate [extracellular] + L-lactate [cytosol]. HMR_6011, encoded by SLC16A8 or SLC16A7 or LOC100156854 or SLC16A4 or SLC16A5 or SLC16A6 or SLC16A3. PMID 12739169.
- 2-hydroxybutyrate [cytosol] + butyrate [extracellular] <=> 2-hydroxybutyrate [extracellular] + butyrate [cytosol]. HMR_6012, encoded by SLC16A8 or SLC16A7 or LOC100156854 or SLC16A4 or SLC16A5 or SLC16A6 or SLC16A3. PMID 12739169.
- 2-hydroxybutyrate [cytosol] + retinoate [extracellular] <=> 2-hydroxybutyrate [extracellular] + retinoate [cytosol]. HMR_6013, encoded by SLC16A8 or SLC16A7 or LOC100156854 or SLC16A4 or SLC16A5 or SLC16A6 or SLC16A3. PMID 12739169.
- 2-hydroxybutyrate [cytosol] + AKG [extracellular] <=> 2-hydroxybutyrate [extracellular] + AKG [cytosol]. HMR_6030, encoded by SLC16A8 or SLC16A7 or LOC100156854 or SLC16A4 or SLC16A5 or SLC16A6 or SLC16A3. PMID 12739169.
- (R)-3-hydroxybutanoate [cytosol] + 2-hydroxybutyrate [extracellular] <=> (R)-3-hydroxybutanoate [extracellular] + 2-hydroxybutyrate [cytosol]. HMR_6054, encoded by SLC16A8 or SLC16A7 or LOC100156854 or SLC16A4 or SLC16A5 or SLC16A6 or SLC16A3. PMID 12739169.
- (R)-3-hydroxybutanoate [extracellular] + H+ [extracellular] => (R)-3-hydroxybutanoate [cytosol] + H+ [cytosol]. HMR_5018, encoded by SLC16A8 or SLC16A7 or LOC100156854 or SLC16A4 or SLC16A5 or SLC16A6 or SLC16A3. PMID 12739169, 18305372.
- (R)-3-hydroxybutanoate [cytosol] + pyruvate [extracellular] <=> (R)-3-hydroxybutanoate [extracellular] + pyruvate [cytosol]. HMR_6021, encoded by SLC16A8 or SLC16A7 or LOC100156854 or SLC16A4 or SLC16A5 or SLC16A6 or SLC16A3. PMID 12739169.
- (R)-3-hydroxybutanoate [cytosol] + AKG [extracellular] <=> (R)-3-hydroxybutanoate [extracellular] + AKG [cytosol]. HMR_6029, encoded by SLC16A8 or SLC16A7 or LOC100156854 or SLC16A4 or SLC16A5 or SLC16A6 or SLC16A3. PMID 12739169.
- (R)-3-hydroxybutanoate [cytosol] + acetate [extracellular] <=> (R)-3-hydroxybutanoate [extracellular] + acetate [cytosol]. HMR_6036, encoded by SLC16A8 or SLC16A7 or LOC100156854 or SLC16A4 or SLC16A5 or SLC16A6 or SLC16A3. PMID 12739169.
- (R)-3-hydroxybutanoate [cytosol] + formate [extracellular] <=> (R)-3-hydroxybutanoate [extracellular] + formate [cytosol]. HMR_6041, encoded by SLC16A8 or SLC16A7 or LOC100156854 or SLC16A4 or SLC16A5 or SLC16A6 or SLC16A3. PMID 12739169.
- (R)-3-hydroxybutanoate [cytosol] + propanoate [extracellular] <=> (R)-3-hydroxybutanoate [extracellular] + propanoate [cytosol]. HMR_6045, encoded by SLC16A8 or SLC16A7 or LOC100156854 or SLC16A4 or SLC16A5 or SLC16A6 or SLC16A3. PMID 12739169.
- (R)-3-hydroxybutanoate [cytosol] + acetoacetate [extracellular] <=> (R)-3-hydroxybutanoate [extracellular] + acetoacetate [cytosol]. HMR_6047, encoded by SLC16A8 or SLC16A7 or LOC100156854 or SLC16A4 or SLC16A5 or SLC16A6 or SLC16A3. PMID 12739169.
- (R)-3-hydroxybutanoate [cytosol] + L-lactate [extracellular] <=> (R)-3-hydroxybutanoate [extracellular] + L-lactate [cytosol]. HMR_6050, encoded by SLC16A8 or SLC16A7 or LOC100156854 or SLC16A4 or SLC16A5 or SLC16A6 or SLC16A3. PMID 12739169.
- (R)-3-hydroxybutanoate [cytosol] + butyrate [extracellular] <=> (R)-3-hydroxybutanoate [extracellular] + butyrate [cytosol]. HMR_6052, encoded by SLC16A8 or SLC16A7 or LOC100156854 or SLC16A4 or SLC16A5 or SLC16A6 or SLC16A3. PMID 12739169.
- (R)-3-hydroxybutanoate [cytosol] + retinoate [extracellular] <=> (R)-3-hydroxybutanoate [extracellular] + retinoate [cytosol]. HMR_6053, encoded by SLC16A8 or SLC16A7 or LOC100156854 or SLC16A4 or SLC16A5 or SLC16A6 or SLC16A3. PMID 12739169.
- acetoacetate [cytosol] + retinoate [extracellular] <=> acetoacetate [extracellular] + retinoate [cytosol]. HMR_6005, encoded by SLC16A8 or SLC16A7 or LOC100156854 or SLC16A4 or SLC16A5 or SLC16A6 or SLC16A3. PMID 12739169.
- acetoacetate [extracellular] + H+ [extracellular] => acetoacetate [cytosol] + H+ [cytosol]. HMR_4976, encoded by SLC16A8 or SLC16A7 or LOC100156854 or SLC16A4 or SLC16A5 or SLC16A6 or SLC16A3. PMID 12107270, 12739169, 12829793, 17173541, 17245649, 18305372, 18375207, 8476015, 8557697, 9786900.
- acetoacetate [cytosol] + pyruvate [extracellular] <=> acetoacetate [extracellular] + pyruvate [cytosol]. HMR_6000, encoded by SLC16A8 or SLC16A7 or LOC100156854 or SLC16A4 or SLC16A5 or SLC16A6 or SLC16A3. PMID 12739169.
- acetoacetate [cytosol] + formate [extracellular] <=> acetoacetate [extracellular] + formate [cytosol]. HMR_6002, encoded by SLC16A8 or SLC16A7 or LOC100156854 or SLC16A4 or SLC16A5 or SLC16A6 or SLC16A3. PMID 12739169.
- acetoacetate [cytosol] + propanoate [extracellular] <=> acetoacetate [extracellular] + propanoate [cytosol]. HMR_6003, encoded by SLC16A8 or SLC16A7 or LOC100156854 or SLC16A4 or SLC16A5 or SLC16A6 or SLC16A3. PMID 12739169.
- acetoacetate [extracellular] + L-lactate [cytosol] <=> acetoacetate [cytosol] + L-lactate [extracellular]. HMR_6004, encoded by SLC16A8 or SLC16A7 or LOC100156854 or SLC16A4 or SLC16A5 or SLC16A6 or SLC16A3. PMID 12739169.
- acetoacetate [extracellular] + AKG [cytosol] <=> acetoacetate [cytosol] + AKG [extracellular]. HMR_6025, encoded by SLC16A8 or SLC16A7 or LOC100156854 or SLC16A4 or SLC16A5 or SLC16A6 or SLC16A3. PMID 12739169.
- acetoacetate [cytosol] + butyrate [extracellular] <=> acetoacetate [extracellular] + butyrate [cytosol]. HMR_6046, encoded by SLC16A8 or SLC16A7 or LOC100156854 or SLC16A4 or SLC16A5 or SLC16A6 or SLC16A3. PMID 12739169.
- butyrate [extracellular] <=> butyrate [cytosol]. HMR_0155, encoded by ENSSSCG00000003546 or FABP7 or SLC27A4 or FABP5 or SLC27A3 or ENSSSCG00000008214 or ENSSSCG00000010936 or SLC27A1 or SLC27A6 or LOC100511343 or FABP6 or ENSSSCG00000025527 or ENSSSCG00000033728 or FABP3 or FABP2 or FABP4.
- butyrate [cytosol] + pyruvate [extracellular] <=> butyrate [extracellular] + pyruvate [cytosol]. HMR_6019, encoded by SLC16A8 or SLC16A7 or LOC100156854 or SLC16A4 or SLC16A5 or SLC16A6 or SLC16A3. PMID 12739169.
- AKG [cytosol] + butyrate [extracellular] <=> AKG [extracellular] + butyrate [cytosol]. HMR_6027, encoded by SLC16A8 or SLC16A7 or LOC100156854 or SLC16A4 or SLC16A5 or SLC16A6 or SLC16A3. PMID 12739169.
- AKG [cytosol] + formate [extracellular] <=> AKG [extracellular] + formate [cytosol]. HMR_6023, encoded by SLC16A8 or SLC16A7 or LOC100156854 or SLC16A4 or SLC16A5 or SLC16A6 or SLC16A3. PMID 12739169.
- AKG [cytosol] + propanoate [extracellular] <=> AKG [extracellular] + propanoate [cytosol]. HMR_6024, encoded by SLC16A8 or SLC16A7 or LOC100156854 or SLC16A4 or SLC16A5 or SLC16A6 or SLC16A3. PMID 12739169.
- AKG [cytosol] + L-lactate [extracellular] <=> AKG [extracellular] + L-lactate [cytosol]. HMR_6026, encoded by SLC16A8 or SLC16A7 or LOC100156854 or SLC16A4 or SLC16A5 or SLC16A6 or SLC16A3. PMID 12739169.
- AKG [cytosol] + retinoate [extracellular] <=> AKG [extracellular] + retinoate [cytosol]. HMR_6028, encoded by SLC16A8 or SLC16A7 or LOC100156854 or SLC16A4 or SLC16A5 or SLC16A6 or SLC16A3. PMID 12739169.
- AKG [cytosol] + 4-hydroxy-2-quinolinecarboxylic acid [extracellular] <=> 4-hydroxy-2-quinolinecarboxylic acid [cytosol] + AKG [extracellular]. Transport of Kynurenic Acid, encoded by SLC22A6 or SLC22A8.
- 4-hydroxy-2-quinolinecarboxylic acid [extracellular] <=> 4-hydroxy-2-quinolinecarboxylic acid [cytosol]. Transport of Kynurenic Acid, no gene assigned.
- 2-oxoadipate [cytosol] + AKG [extracellular] <=> AKG [cytosol] + 2-oxoadipate [extracellular]. Transport of 2-Oxoadipate by Alpha-Ketoglutarate Antiport (EC 3.1.1.4), no gene assigned.
- AKG [cytosol] + dehydroepiandrosterone sulfate [extracellular] => AKG [extracellular] + dehydroepiandrosterone sulfate [cytosol]. HMR 9623, encoded by SLC22A11 or SLC22A7.
- AKG [extracellular] + homovanillate [cytosol] <=> AKG [cytosol] + homovanillate [extracellular]. Transport of Homovanillate by Oat3, encoded by SLC22A8. PMID 11967025, 12679720, 21865262.
- AKG [cytosol] + estrone 3-sulfate [extracellular] => AKG [extracellular] + estrone 3-sulfate [cytosol]. HMR 9624, encoded by SLC22A11 or SLC22A7.
- AKG [extracellular] + 3-Hydroxy-Glutarate [cytosol] <=> AKG [cytosol] + 3-Hydroxy-Glutarate [extracellular]. Transport of 3-Hydroxy-Glutarate, Extracellular, Antiport, encoded by SLC22A8.
- AKG [cytosol] + L-2-aminoadipate [mitochondria] <=> AKG [mitochondria] + L-2-aminoadipate [cytosol]. HMR_8022, encoded by SLC25A21.
- 2-oxoadipate [cytosol] + AKG [mitochondria] <=> 2-oxoadipate [mitochondria] + AKG [cytosol]. HMR_4237, encoded by SLC25A21. PMID 14598172.
- AKG [cytosol] + malate [mitochondria] <=> AKG [mitochondria] + malate [cytosol]. HMR_4852, encoded by SLC25A11. PMID 14598172, 17173541, 18406340, 10585886, 4424886, 4441366, 5099217, 8329439.
- AKG [mitochondria] + citrate [cytosol] + H+ [cytosol] => AKG [cytosol] + citrate [mitochondria] + H+ [mitochondria]. HMR_6286, encoded by SLC25A1. PMID 14598172.
- AKG [cytosol] + GSH [mitochondria] <=> AKG [mitochondria] + GSH [cytosol]. HMR_6391, encoded by SLC25A11. PMID 15845418.
- AKG [mitochondria] + H+ [cytosol] + isocitrate [cytosol] => AKG [cytosol] + H+ [mitochondria] + isocitrate [mitochondria]. HMR_6289, encoded by SLC25A1. PMID 14598172.
- AKG [cytosol] + isocitrate [peroxisome] => AKG [peroxisome] + isocitrate [cytosol]. HMR_0713, encoded by HIF1A. PMID 16919238, 14598172, 18406340, 8132483, 17173541.
- AKG [cytosol] <=> AKG [peroxisome]. HMR_7797, no gene assigned.
- citrate [cytosol] + isocitrate [mitochondria] <=> citrate [mitochondria] + isocitrate [cytosol]. HMR_4972, encoded by SLC25A1. PMID 14598172.
- citrate [mitochondria] + H+ [mitochondria] + malate [cytosol] => citrate [cytosol] + H+ [cytosol] + malate [mitochondria]. HMR 4964, encoded by SLC25A1. PMID 14598172, 18406340, 8132483, 16919238, 17173541.
- citrate [mitochondria] + PEP [cytosol] <=> citrate [cytosol] + PEP [mitochondria]. HMR_4971, encoded by SLC25A1. PMID 14598172.
- cis-aconitate [cytosol] + citrate [mitochondria] <=> cis-aconitate [mitochondria] + citrate [cytosol]. HMR_6276, encoded by SLC25A1. PMID 14598172.
- cis-aconitate [cytosol] + isocitrate [mitochondria] <=> cis-aconitate [mitochondria] + isocitrate [cytosol]. HMR_6277, encoded by SLC25A1. PMID 14598172.
- cis-aconitate [mitochondria] + PEP [cytosol] <=> cis-aconitate [cytosol] + PEP [mitochondria]. HMR_6298, encoded by SLC25A1. PMID 14598172.
- AKG [mitochondria] + cis-aconitate [cytosol] + H+ [cytosol] => AKG [cytosol] + cis-aconitate [mitochondria] + H+ [mitochondria]. HMR_6293, encoded by SLC25A1. PMID 14598172.
- AKG [cytosol] + isocitrate [mitochondria] <=> AKG [mitochondria] + isocitrate [cytosol]. Mitochondrial Carrier (Mc) Tcdb:2.A.29.7.2, encoded by SLC25A1. PMID 14598172, 16919238, 17173541, 18406340, 8132483.
- AKG [cytosol] + citrate [mitochondria] <=> AKG [mitochondria] + citrate [cytosol]. Mitochondrial Carrier (Mc) Tcdb:2.A.29.7.2, encoded by SLC25A1. PMID 14598172, 16919238, 17173541, 18406340, 8132483.
- AKG [cytosol] + cis-aconitate [mitochondria] <=> AKG [mitochondria] + cis-aconitate [cytosol]. Mitochondrial Carrier (Mc) Tcdb:2.A.29.7.2, encoded by SLC25A1. PMID 14598172, 16919238, 17173541, 18406340, 8132483.
- cis-aconitate [cytosol] + H+ [cytosol] + succinate [mitochondria] => cis-aconitate [mitochondria] + H+ [mitochondria] + succinate [cytosol]. HMR_6294, encoded by SLC25A1. PMID 14598172.
- cis-aconitate [mitochondria] + succinate [cytosol] <=> cis-aconitate [cytosol] + succinate [mitochondria]. Mitochondrial Carrier (Mc) Tcdb:2.A.29.7.2, encoded by SLC25A1. PMID 14598172, 16919238, 17173541, 18406340, 8132483.
- cis-aconitate [cytosol] + H+ [cytosol] + malate [mitochondria] => cis-aconitate [mitochondria] + H+ [mitochondria] + malate [cytosol]. HMR_6295, encoded by SLC25A1. PMID 14598172.
- cis-aconitate [mitochondria] + malate [cytosol] <=> cis-aconitate [cytosol] + malate [mitochondria]. Mitochondrial Carrier (Mc) Tcdb:2.A.29.7.2, encoded by SLC25A1. PMID 14598172, 16919238, 17173541, 18406340, 8132483.
- cis-aconitate [cytosol] + H+ [cytosol] + oxalate [mitochondria] => cis-aconitate [mitochondria] + H+ [mitochondria] + oxalate [cytosol]. HMR_6296, encoded by SLC25A1. PMID 14598172.
- cis-aconitate [mitochondria] + oxalate [cytosol] <=> cis-aconitate [cytosol] + oxalate [mitochondria]. Mitochondrial Carrier (Mc) Tcdb:2.A.29.7.2, encoded by SLC25A1. PMID 14598172, 16919238, 17173541, 18406340, 8132483.
- cis-aconitate [cytosol] + 3 Na+ [cytosol] <=> 3 Na+ [extracellular] + cis-aconitate [extracellular]. Transport of Cis-Aconitate, Extracellular, no gene assigned.
- citrate [cytosol] + H+ [cytosol] + oxalate [mitochondria] => citrate [mitochondria] + H+ [mitochondria] + oxalate [cytosol]. HMR_6288, encoded by SLC25A1. PMID 14598172.
- citrate [mitochondria] => citrate [cytosol]. Citratetransporter,mitochondrial, no gene assigned.
- citrate [cytosol] + H+ [cytosol] + succinate [mitochondria] => citrate [mitochondria] + H+ [mitochondria] + succinate [cytosol]. HMR_6287, encoded by SLC25A1. PMID 14598172.
- citrate [cytosol] + malate [mitochondria] <=> citrate [mitochondria] + malate [cytosol]. Citrate Transport, Mitochondrial (EC 4.2.1.56), encoded by SLC25A1. PMID 14598172.
- citrate [cytosol] + succinate [mitochondria] <=> citrate [mitochondria] + succinate [cytosol]. Mitochondrial Carrier (Mc) Tcdb:2.A.29.7.2, encoded by SLC25A1. PMID 14598172, 16919238, 17173541, 18406340, 8132483.
- citrate [mitochondria] + oxalate [cytosol] <=> citrate [cytosol] + oxalate [mitochondria]. Mitochondrial Carrier (Mc) Tcdb:2.A.29.7.2, encoded by SLC25A1. PMID 14598172, 16919238, 17173541, 18406340, 8132483.
- H+ [cytosol] + isocitrate [cytosol] + oxalate [mitochondria] => H+ [mitochondria] + isocitrate [mitochondria] + oxalate [cytosol]. HMR_6292, encoded by SLC25A1. PMID 14598172.
- isocitrate [mitochondria] + PEP [cytosol] <=> isocitrate [cytosol] + PEP [mitochondria]. HMR_6297, encoded by SLC25A1. PMID 14598172.
- H+ [cytosol] + isocitrate [cytosol] + succinate [mitochondria] => H+ [mitochondria] + isocitrate [mitochondria] + succinate [cytosol]. HMR_6290, encoded by SLC25A1. PMID 14598172.
- isocitrate [mitochondria] + malate [cytosol] <=> isocitrate [cytosol] + malate [mitochondria]. Mitochondrial Carrier (Mc) Tcdb:2.A.29.7.2, encoded by SLC25A1. PMID 14598172, 16919238, 17173541, 18406340, 8132483.
- H+ [cytosol] + isocitrate [cytosol] + malate [mitochondria] => H+ [mitochondria] + isocitrate [mitochondria] + malate [cytosol]. HMR_6291, encoded by SLC25A1. PMID 14598172.
- isocitrate [mitochondria] + succinate [cytosol] <=> isocitrate [cytosol] + succinate [mitochondria]. Mitochondrial Carrier (Mc) Tcdb:2.A.29.7.2, encoded by SLC25A1. PMID 14598172, 16919238, 17173541, 18406340, 8132483.
- isocitrate [cytosol] <=> isocitrate [peroxisome]. HMR_6986, no gene assigned.
- isocitrate [mitochondria] + oxalate [cytosol] <=> isocitrate [cytosol] + oxalate [mitochondria]. Mitochondrial Carrier (Mc) Tcdb:2.A.29.7.2, encoded by SLC25A1. PMID 14598172, 16919238, 17173541, 18406340, 8132483.
- isocitrate [extracellular] <=> isocitrate [cytosol]. Transport of Isocitrate, no gene assigned.
- fumarate [cytosol] + malate [mitochondria] <=> fumarate [mitochondria] + malate [cytosol]. HMR_4855, encoded by SLC25A11. PMID 14598172, 17173541, 18406340, 10585886, 4424886, 4441366, 5099217, 8329439.
- malate [peroxisome] <=> malate [cytosol]. Transport Reaction for Malate, no gene assigned. PMID 17173541.
- malate [extracellular] <=> malate [cytosol]. Transport of L-Malate, no gene assigned.
- malate [mitochondria] + OAA [cytosol] => malate [cytosol] + OAA [mitochondria]. HMR_3949, no gene assigned.
- succinate [cytosol] <=> succinate [peroxisome]. HMR_6987, no gene assigned.
- 2 chloride [extracellular] + oxalate [cytosol] => 2 chloride [cytosol] + oxalate [extracellular]. HMR_6531, encoded by SLC26A6.
- 2 HCO3- [cytosol] + oxalate [extracellular] => 2 HCO3- [extracellular] + oxalate [cytosol]. HMR_7902, encoded by SLC26A3 or SLC26A1 or SLC26A2.
- HCO3- [extracellular] + PEP [cytosol] <=> HCO3- [cytosol] + PEP [extracellular]. Transport of Phosphoenolpyruvate (EC 1.5.1.2), no gene assigned.
- HCO3- [cytosol] + sulfate [extracellular] => HCO3- [extracellular] + sulfate [cytosol]. HMR_1914, encoded by SLC26A8 or SLC26A7 or SLC26A11 or SLC26A3 or SLC26A1 or SLC26A2 or SLC26A9. PMID 12759755.
- folate [extracellular] + HCO3- [cytosol] <=> folate [cytosol] + HCO3- [extracellular]. Folate Transport by OATP, encoded by SLCO1A2 or SLCO1B2.
- folate [extracellular] + sulfate [cytosol] <=> folate [cytosol] + sulfate [extracellular]. Folate Transport by Oats, encoded by SLC22A11 or SLC22A7 or SLC22A8.
- 2 HCO3- [cytosol] + sulfate [extracellular] => 2 HCO3- [extracellular] + sulfate [cytosol]. HMR_4946, encoded by SLC26A8 or SLC26A7 or SLC26A11 or SLC26A3 or SLC26A1 or SLC26A2 or SLC26A9. PMID 12759755.
- 3alpha,12alpha-dihydroxy-5beta-cholanate [cytosol] + HCO3- [extracellular] <=> HCO3- [cytosol] + 3alpha,12alpha-dihydroxy-5beta-cholanate [extracellular]. Transport of Deoxycholate, Antiport with Bicarbonate, no gene assigned. PMID 9334206.
- HCO3- [cytosol] + Na+ [cytosol] => HCO3- [extracellular] + Na+ [extracellular]. HMR_5432, encoded by SLC4A7.
- HCO3- [extracellular] + taurodeoxycholate [cytosol] <=> HCO3- [cytosol] + taurodeoxycholate [extracellular]. Transport of Taurodeoxycholate, Antiport with Bicarbonate, no gene assigned. PMID 9334206.
- HCO3- [cytosol] + 2 Na+ [cytosol] => HCO3- [extracellular] + 2 Na+ [extracellular]. HMR_5448, encoded by SLC4A4 or SLC4A5. PMID 14722772.
- HCO3- [extracellular] + 5beta-cholestane-3alpha,7alpha,12alpha,24s,25-pentol [cytosol] <=> HCO3- [cytosol] + 5beta-cholestane-3alpha,7alpha,12alpha,24s,25-pentol [extracellular]. Transport of 5Beta-Cholestane-3Alpha, 7Alpha, 12Alpha, 24S, 25-Pentol, Atiport with Bicarbonate, no gene assigned. PMID 9334206.
- HCO3- [cytosol] + thyroxine [extracellular] => HCO3- [extracellular] + thyroxine [cytosol]. HMR_6096, encoded by SLCO1A2 or SLCO1C1 or SLCO1B2 or SLCO4A1.
- HCO3- [extracellular] + malonate [cytosol] <=> HCO3- [cytosol] + malonate [extracellular]. Malonate Transport, Antiport with Bicarbonate, no gene assigned. PMID 3627105.
- HCO3- [cytosol] + triiodothyronine [extracellular] => HCO3- [extracellular] + triiodothyronine [cytosol]. HMR_6098, encoded by SLCO1A2 or SLCO1C1 or SLCO1B2 or SLCO4A1.
- HCO3- [cytosol] + 12-Dehydrocholic acid; 12-Oxodeoxycholic acid; 12oxo-3alpha,7alpha-Dihydroxy-5beta-cholan-24-oic acid [extracellular] <=> HCO3- [extracellular] + 12-Dehydrocholic acid; 12-Oxodeoxycholic acid; 12oxo-3alpha,7alpha-Dihydroxy-5beta-cholan-24-oic acid [cytosol]. 12-Dehydrocholic acid transport via bicarbonate countertransport, encoded by SLC51B or SLC51A or SLCO1B2. PMID 25210150, 26579438.
- ATP [cytosol] + H2O [cytosol] + 12-Dehydrocholic acid; 12-Oxodeoxycholic acid; 12oxo-3alpha,7alpha-Dihydroxy-5beta-cholan-24-oic acid [cytosol] => ADP [cytosol] + H+ [cytosol] + Pi [cytosol] + 12-Dehydrocholic acid; 12-Oxodeoxycholic acid; 12oxo-3alpha,7alpha-Dihydroxy-5beta-cholan-24-oic acid [extracellular]. 12-Dehydrocholic acid ABC bile acid transporter, encoded by ENSSSCG00000009495 or ENSSSCG00000009496 or ENSSSCG00000009497 or LOC100738425 or LOC100517850 or ABCC2 or ABCB11 or ABCC3 or LOC100152536 or ENSSSCG00000033181 or ENSSSCG00000038275. PMID 25210150, 26579438, 23506869.
- 2 Na+ [extracellular] + 12-Dehydrocholic acid; 12-Oxodeoxycholic acid; 12oxo-3alpha,7alpha-Dihydroxy-5beta-cholan-24-oic acid [extracellular] => 2 Na+ [cytosol] + 12-Dehydrocholic acid; 12-Oxodeoxycholic acid; 12oxo-3alpha,7alpha-Dihydroxy-5beta-cholan-24-oic acid [cytosol]. 12-Dehydrocholic acid transport via sodium cotransport, encoded by SLC10A1 or SLC10A2. PMID 25210150, 26579438.
- HCO3- [cytosol] + 3-Dehydrochenodeoxychollyc acid; 7oxo-3alpha-hydroxy-5beta-cholan-24-oic acid [extracellular] <=> HCO3- [extracellular] + 3-Dehydrochenodeoxychollyc acid; 7oxo-3alpha-hydroxy-5beta-cholan-24-oic acid [cytosol]. 3-Dehydrochenodeoxycholic acid transport via bicarbonate countertransport, encoded by SLC51B or SLC51A or SLCO1B2. PMID 25210150, 26579438.
- ATP [cytosol] + H2O [cytosol] + 3-Dehydrochenodeoxychollyc acid; 7oxo-3alpha-hydroxy-5beta-cholan-24-oic acid [cytosol] => ADP [cytosol] + H+ [cytosol] + Pi [cytosol] + 3-Dehydrochenodeoxychollyc acid; 7oxo-3alpha-hydroxy-5beta-cholan-24-oic acid [extracellular]. 3-Dehydrochenodeoxycholic acid ABC bile acid transporter, encoded by ENSSSCG00000009495 or ENSSSCG00000009496 or ENSSSCG00000009497 or LOC100738425 or LOC100517850 or ABCC2 or ABCB11 or ABCC3 or LOC100152536 or ENSSSCG00000033181 or ENSSSCG00000038275. PMID 25210150, 26579438, 23506869.
- 2 Na+ [extracellular] + 3-Dehydrochenodeoxychollyc acid; 7oxo-3alpha-hydroxy-5beta-cholan-24-oic acid [extracellular] => 2 Na+ [cytosol] + 3-Dehydrochenodeoxychollyc acid; 7oxo-3alpha-hydroxy-5beta-cholan-24-oic acid [cytosol]. 3-Dehydrochenodeoxycholic acid transport via sodium cotransport, encoded by SLC10A1 or SLC10A2. PMID 25210150, 26579438.
- HCO3- [cytosol] + 3-Dehydrocholic acid; 3oxo-7alpha,12alpha-Dihydroxy-5beta-cholan-24-oic acid [extracellular] <=> HCO3- [extracellular] + 3-Dehydrocholic acid; 3oxo-7alpha,12alpha-Dihydroxy-5beta-cholan-24-oic acid [cytosol]. 3-Dehydrocholic acid  transport via bicarbonate countertransport, encoded by SLC51B or SLC51A or SLCO1B2. PMID 25210150, 26579438.
- ATP [cytosol] + H2O [cytosol] + 3-Dehydrocholic acid; 3oxo-7alpha,12alpha-Dihydroxy-5beta-cholan-24-oic acid [cytosol] => ADP [cytosol] + H+ [cytosol] + Pi [cytosol] + 3-Dehydrocholic acid; 3oxo-7alpha,12alpha-Dihydroxy-5beta-cholan-24-oic acid [extracellular]. 3-Dehydrocholic acid  ABC bile acid transporter, encoded by ENSSSCG00000009495 or ENSSSCG00000009496 or ENSSSCG00000009497 or LOC100738425 or LOC100517850 or ABCC2 or ABCB11 or ABCC3 or LOC100152536 or ENSSSCG00000033181 or ENSSSCG00000038275. PMID 25210150, 26579438, 23506869.
- 2 Na+ [extracellular] + 3-Dehydrocholic acid; 3oxo-7alpha,12alpha-Dihydroxy-5beta-cholan-24-oic acid [extracellular] => 2 Na+ [cytosol] + 3-Dehydrocholic acid; 3oxo-7alpha,12alpha-Dihydroxy-5beta-cholan-24-oic acid [cytosol]. 3-Dehydrocholic acid  transport via sodium cotransport, encoded by SLC10A1 or SLC10A2. PMID 25210150, 26579438.
- HCO3- [cytosol] + 3-dehydro-Deoxycholate [extracellular] <=> HCO3- [extracellular] + 3-dehydro-Deoxycholate [cytosol]. 3-dehydro-deoxycholic acid transport via bicarbonate countertransport, encoded by SLC51B or SLC51A or SLCO1B2. PMID 25210150, 26579438.
- ATP [cytosol] + H2O [cytosol] + 3-dehydro-Deoxycholate [cytosol] => ADP [cytosol] + H+ [cytosol] + Pi [cytosol] + 3-dehydro-Deoxycholate [extracellular]. 3-dehydro-deoxycholic acid ABC bile acid transporter, encoded by ABCC2 or ABCB11 or ABCC3. PMID 25210150, 26579438.
- 2 Na+ [extracellular] + 3-dehydro-Deoxycholate [extracellular] => 2 Na+ [cytosol] + 3-dehydro-Deoxycholate [cytosol]. 3-dehydro-deoxycholic acid transport via sodium cotransport, encoded by SLC10A1 or SLC10A2. PMID 25210150, 26579438.
- HCO3- [cytosol] + 3-dehydro-Lithocholate [extracellular] <=> HCO3- [extracellular] + 3-dehydro-Lithocholate [cytosol]. 3-dehydro-lithocholic acid transport via bicarbonate countertransport, encoded by SLC51B or SLC51A or SLCO1B2. PMID 25210150, 26579438.
- ATP [cytosol] + H2O [cytosol] + 3-dehydro-Lithocholate [cytosol] => ADP [cytosol] + H+ [cytosol] + Pi [cytosol] + 3-dehydro-Lithocholate [extracellular]. 3-dehydro-lithocholic acid ABC bile acid transporter, encoded by ABCC2 or ABCB11 or ABCC3. PMID 25210150, 26579438.
- 2 Na+ [extracellular] + 3-dehydro-Lithocholate [extracellular] => 2 Na+ [cytosol] + 3-dehydro-Lithocholate [cytosol]. 3-dehydro-lithocholic acid transport via sodium cotransport, encoded by SLC10A1 or SLC10A2. PMID 25210150, 26579438.
- HCO3- [cytosol] + 7-Dehydrochenodeoxycholic acid; 7oxo-3alpha-hydroxy-5beta-cholan-24-oic acid [extracellular] <=> HCO3- [extracellular] + 7-Dehydrochenodeoxycholic acid; 7oxo-3alpha-hydroxy-5beta-cholan-24-oic acid [cytosol]. 7-Dehydrochenodeoxycholic acid transport via bicarbonate countertransport, encoded by SLC51B or SLC51A or SLCO1B2. PMID 25210150, 26579438.
- ATP [cytosol] + H2O [cytosol] + 7-Dehydrochenodeoxycholic acid; 7oxo-3alpha-hydroxy-5beta-cholan-24-oic acid [cytosol] => ADP [cytosol] + H+ [cytosol] + Pi [cytosol] + 7-Dehydrochenodeoxycholic acid; 7oxo-3alpha-hydroxy-5beta-cholan-24-oic acid [extracellular]. 7-Dehydrochenodeoxycholic acid ABC bile acid transporter, encoded by ENSSSCG00000009495 or ENSSSCG00000009496 or ENSSSCG00000009497 or LOC100738425 or LOC100517850 or ABCC2 or ABCB11 or ABCC3 or LOC100152536 or ENSSSCG00000033181 or ENSSSCG00000038275. PMID 25210150, 26579438, 23506869.
- 2 Na+ [extracellular] + 7-Dehydrochenodeoxycholic acid; 7oxo-3alpha-hydroxy-5beta-cholan-24-oic acid [extracellular] => 2 Na+ [cytosol] + 7-Dehydrochenodeoxycholic acid; 7oxo-3alpha-hydroxy-5beta-cholan-24-oic acid [cytosol]. 7-Dehydrochenodeoxycholic acid transport via sodium cotransport, encoded by SLC10A1 or SLC10A2. PMID 25210150, 26579438.
- HCO3- [cytosol] + 7-Dehydrocholic acid; 7-Oxodeoxycholic acid; 7oxo-3alpha,12alpha-Dihydroxy-5beta-cholan-24-oic acid [extracellular] <=> HCO3- [extracellular] + 7-Dehydrocholic acid; 7-Oxodeoxycholic acid; 7oxo-3alpha,12alpha-Dihydroxy-5beta-cholan-24-oic acid [cytosol]. 7-Dehydrocholic acid transport via bicarbonate countertransport, encoded by SLC51B or SLC51A or SLCO1B2. PMID 25210150, 26579438.
- ATP [cytosol] + H2O [cytosol] + 7-Dehydrocholic acid; 7-Oxodeoxycholic acid; 7oxo-3alpha,12alpha-Dihydroxy-5beta-cholan-24-oic acid [cytosol] => ADP [cytosol] + H+ [cytosol] + Pi [cytosol] + 7-Dehydrocholic acid; 7-Oxodeoxycholic acid; 7oxo-3alpha,12alpha-Dihydroxy-5beta-cholan-24-oic acid [extracellular]. 7-Dehydrocholic acid ABC bile acid transporter, encoded by ENSSSCG00000009495 or ENSSSCG00000009496 or ENSSSCG00000009497 or LOC100738425 or LOC100517850 or ABCC2 or ABCB11 or ABCC3 or LOC100152536 or ENSSSCG00000033181 or ENSSSCG00000038275. PMID 25210150, 26579438, 23506869.
- 2 Na+ [extracellular] + 7-Dehydrocholic acid; 7-Oxodeoxycholic acid; 7oxo-3alpha,12alpha-Dihydroxy-5beta-cholan-24-oic acid [extracellular] => 2 Na+ [cytosol] + 7-Dehydrocholic acid; 7-Oxodeoxycholic acid; 7oxo-3alpha,12alpha-Dihydroxy-5beta-cholan-24-oic acid [cytosol]. 7-Dehydrocholic acid transport via sodium cotransport, encoded by SLC10A1 or SLC10A2. PMID 25210150, 26579438.
- HCO3- [cytosol] + Cholic acid 3-sulfate [extracellular] <=> HCO3- [extracellular] + Cholic acid 3-sulfate [cytosol]. Cholic acid 3-sulfate transport via bicarbonate countertransport, encoded by SLCO1B2. PMID 19131563.
- ATP [cytosol] + H2O [cytosol] + Cholic acid 3-sulfate [cytosol] => ADP [cytosol] + H+ [cytosol] + Pi [cytosol] + Cholic acid 3-sulfate [extracellular]. Cholic acid 3-sulfate ABC bile acid transporter, encoded by ABCG2A or ENSSSCG00000009495 or ENSSSCG00000009496 or ENSSSCG00000009497 or LOC100738425 or LOC100517850 or ABCC2 or ABCC3 or LOC100152536 or ENSSSCG00000033181 or ENSSSCG00000038275. PMID 19131563, 25210150.
- HCO3- [cytosol] + sulfochenodeoxycholate [extracellular] <=> HCO3- [extracellular] + sulfochenodeoxycholate [cytosol]. Chenodeoxycholic acid 3-sulfate transport via bicarbonate countertransport, encoded by SLCO1B2. PMID 19131563.
- HCO3- [cytosol] + Coprostanol [extracellular] <=> HCO3- [extracellular] + Coprostanol [cytosol]. Coprostanol transport via bicarbonate countertransport, encoded by SLC51B or SLC51A or SLCO1B2. PMID 25210150, 26579438.
- ATP [cytosol] + H2O [cytosol] + Coprostanol [cytosol] => ADP [cytosol] + H+ [cytosol] + Pi [cytosol] + Coprostanol [extracellular]. Coprostanol ABC bile acid transporter, encoded by ENSSSCG00000009495 or ENSSSCG00000009496 or ENSSSCG00000009497 or LOC100738425 or LOC100517850 or ABCC2 or ABCB11 or ABCC3 or LOC100152536 or ENSSSCG00000033181 or ENSSSCG00000038275. PMID 25210150, 26579438, 23506869.
- 2 Na+ [extracellular] + Coprostanol [extracellular] => 2 Na+ [cytosol] + Coprostanol [cytosol]. Coprostanol transport via sodium cotransport, encoded by SLC10A1 or SLC10A2. PMID 25210150, 26579438.
- HCO3- [cytosol] + Deoxycholic acid 3-sulfate [extracellular] <=> HCO3- [extracellular] + Deoxycholic acid 3-sulfate [cytosol]. Deoxycholic acid 3-sulfate transport via bicarbonate countertransport, encoded by SLCO1B2. PMID 19131563.
- ATP [cytosol] + H2O [cytosol] + Deoxycholic acid 3-sulfate [cytosol] => ADP [cytosol] + H+ [cytosol] + Pi [cytosol] + Deoxycholic acid 3-sulfate [extracellular]. Deoxycholic acid 3-sulfate ABC bile acid transporter, encoded by ABCG2A or ENSSSCG00000009495 or ENSSSCG00000009496 or ENSSSCG00000009497 or LOC100738425 or LOC100517850 or ABCC2 or ABCC3 or LOC100152536 or ENSSSCG00000033181 or ENSSSCG00000038275. PMID 19131563, 25210150.
- HCO3- [cytosol] + Glycocholic acid 3-sulfate [extracellular] <=> HCO3- [extracellular] + Glycocholic acid 3-sulfate [cytosol]. Glycocholic acid 3-sulfate transport via bicarbonate countertransport, encoded by SLCO1B2. PMID 19131563.
- ATP [cytosol] + H2O [cytosol] + Glycocholic acid 3-sulfate [cytosol] => ADP [cytosol] + H+ [cytosol] + Pi [cytosol] + Glycocholic acid 3-sulfate [extracellular]. Glycocholic acid 3-sulfate ABC bile acid transporter, encoded by ABCG2A or ENSSSCG00000009495 or ENSSSCG00000009496 or ENSSSCG00000009497 or LOC100738425 or LOC100517850 or ABCC2 or ABCC3 or LOC100152536 or ENSSSCG00000033181 or ENSSSCG00000038275. PMID 19131563, 25210150.
- HCO3- [cytosol] + Glycochenodeoxycholic acid 3-sulfate [extracellular] <=> HCO3- [extracellular] + Glycochenodeoxycholic acid 3-sulfate [cytosol]. Glycochenodeoxycholic acid 3-sulfate via bicarbonate countertransport, encoded by SLCO1B2. PMID 19131563.
- ATP [cytosol] + H2O [cytosol] + Glycochenodeoxycholic acid 3-sulfate [cytosol] => ADP [cytosol] + H+ [cytosol] + Pi [cytosol] + Glycochenodeoxycholic acid 3-sulfate [extracellular]. Glycochenodeoxycholic acid 3-sulfate ABC bile acid transporter, encoded by ABCG2A or ENSSSCG00000009495 or ENSSSCG00000009496 or ENSSSCG00000009497 or LOC100738425 or LOC100517850 or ABCC2 or ABCC3 or LOC100152536 or ENSSSCG00000033181 or ENSSSCG00000038275. PMID 19131563, 25210150.
- HCO3- [cytosol] + Glycodeoxycholic acid 3-sulfate [extracellular] <=> HCO3- [extracellular] + Glycodeoxycholic acid 3-sulfate [cytosol]. Glycodeoxycholic acid 3-sulfate via bicarbonate countertransport, encoded by SLCO1B2. PMID 19131563.
- ATP [cytosol] + H2O [cytosol] + Glycodeoxycholic acid 3-sulfate [cytosol] => ADP [cytosol] + H+ [cytosol] + Pi [cytosol] + Glycodeoxycholic acid 3-sulfate [extracellular]. Glycodeoxycholic acid 3-sulfate ABC bile acid transporter, encoded by ABCG2A or ENSSSCG00000009495 or ENSSSCG00000009496 or ENSSSCG00000009497 or LOC100738425 or LOC100517850 or ABCC2 or ABCC3 or LOC100152536 or ENSSSCG00000033181 or ENSSSCG00000038275. PMID 19131563, 25210150.